L-proline degradation into L-glutamate in Ancylomarina longa

Class: Amino-acid degradation. Proteins placed by automatic annotation (unreviewed entries).

Sub-pathway: L-glutamate from L-proline
Step 1 of 2: proline dehydrogenase (EC 1.5.5.2). Genes: DLK05_14180 (A0A434AFU2)
  L-proline + a quinone = (S)-1-pyrroline-5-carboxylate + a quinol + H(+) [RHEA:23784]
Step 2 of 2: L-glutamate gamma-semialdehyde dehydrogenase (EC 1.2.1.88). Genes: pruA (DLK05_14205, A0A434AFR8)
  L-glutamate 5-semialdehyde + NAD(+) + H2O = L-glutamate + NADH + 2 H(+) [RHEA:30235]
